Pathway: Pentose and glucuronate interconversions - Conexivisphaera calida
KEGG pathway ccai00040
Organism: Conexivisphaera calida (Prokaryotes > Archaea > Nitrososphaerota > Conexivisphaera)
Projected from a reference pathway through KEGG orthologs, so not all of it need apply to this organism.
Class: Metabolism > Carbohydrate metabolism

[Reactions]
* D-Ribulose 5-phosphate <=> D-Xylulose 5-phosphate (R01529, EC 5.1.3.1). Catalysed by ribulose-phosphate 3-epimerase: NAS2_1387.
* D-Ribulose 1-phosphate <=> Glycerone phosphate + Glycolaldehyde (R12696, EC 4.1.2.17). Catalysed by L-fuculose-phosphate aldolase: NAS2_1436.
